A KEGG organism pathway
Organism: Kribbella sp. CA-293567 (Prokaryotes > Bacteria > Actinomycetota > Kribbella)
Projected from a reference pathway through KEGG orthologs, so not all of it need apply to this organism.
Only part of this genome's gene assignments is listed here.

Reaction sequence 1 (genes listed for only part of it):
1) L-Aspartate => Iminoaspartate. Reaction R00481 or R07410 or R07407.
2) Iminoaspartate => Quinolinate. Quinolinate + 2 H2O + Orthophosphate <=> Iminoaspartate + Glycerone phosphate (R04292, EC 2.5.1.72). Catalysed by quinolinate synthase: nadA (OX958_22275).
3) Quinolinate => Nicotinate D-ribonucleotide. Nicotinate D-ribonucleotide + Diphosphate + CO2 <=> Quinolinate + 5-Phospho-alpha-D-ribose 1-diphosphate (R03348, EC 2.4.2.19). Catalysed by nicotinate-nucleotide pyrophosphorylase (carboxylating): nadC (OX958_04745).
4) Nicotinate D-ribonucleotide <=> Deamino-NAD+. ATP + Nicotinate D-ribonucleotide <=> Diphosphate + Deamino-NAD+ (R03005, EC 2.7.7.18). Catalysed by nicotinate-nucleotide adenylyltransferase: nadD (OX958_25035).
5) Deamino-NAD+ => NAD+. ATP + Deamino-NAD+ + Ammonia <=> AMP + Diphosphate + NAD+ (R00189, EC 6.3.1.5). Catalysed by NAD+ synthase: nadE (OX958_34460).

Further reactions:
  Nicotinate D-ribonucleotide => Nicotinate D-ribonucleoside. Nicotinate D-ribonucleotide + H2O <=> Nicotinate D-ribonucleoside + Orthophosphate (R03346, EC 3.1.3.5). Catalysed by 5'/3'-nucleotidase: OX958_20425.
  Nicotinate D-ribonucleoside <=> Nicotinate. Nicotinate D-ribonucleoside + Orthophosphate <=> Nicotinate + alpha-D-Ribose 1-phosphate + H+ (R02295, EC 2.4.2.1). Catalysed by purine-nucleoside phosphorylase: deoD (OX958_09795).
  Deamino-NAD+ => Nicotinate D-ribonucleotide. Deamino-NAD+ + H2O <=> AMP + Nicotinate D-ribonucleotide (R03004, EC 3.6.1.22). Catalysed by NAD+ diphosphatase: nudC (OX958_09800).
  NAD+ => Nicotinamide D-ribonucleotide. NAD+ + H2O <=> AMP + Nicotinamide D-ribonucleotide (R00103, EC 3.6.1.22). Catalysed by NAD+ diphosphatase: nudC.
  Nicotinamide D-ribonucleotide <=> NAD+. ATP + Nicotinamide D-ribonucleotide <=> Diphosphate + NAD+ (R00137, EC 2.7.7.18). Catalysed by nicotinate-nucleotide adenylyltransferase: nadD.
  NAD+ <=> NADP+. NADPH + NAD+ + H+ <=> NADP+ + NADH + H+ (R13176, EC 7.1.1.1). Catalysed by proton-translocating NAD(P)+ transhydrogenase subunit beta: OX958_33480.
  Nicotinamide D-ribonucleotide => Nicotinamide-beta-riboside. Nicotinamide D-ribonucleotide + H2O <=> Nicotinamide-beta-riboside + Orthophosphate (R02323, EC 3.1.3.5). Catalysed by 5'/3'-nucleotidase: OX958_20425.
  Nicotinamide-beta-riboside <=> Nicotinamide. Nicotinamide-beta-riboside + Orthophosphate <=> Nicotinamide + alpha-D-Ribose 1-phosphate (R02294, EC 2.4.2.1). Catalysed by purine-nucleoside phosphorylase: deoD.

The pathway described above: Nicotinate and nicotinamide metabolism - Kribbella sp. CA-293567
KEGG pathway kri00760
Class: Metabolism > Metabolism of cofactors and vitamins
